ethylmalonyl-CoA pathway in Undaria pinnatifida
Subsystem of phaeogem Undaria pinnatifida, a genome-scale metabolic model of Undaria pinnatifida. It holds 3 reactions and 7 genes.

- (3R)-3-hydroxybutanoyl-CoA <-> H2O + crotonyl-CoA in the cytosol. rxn03874, encoded by UNPIN0424CG0020.
- 2 acetyl-CoA <-> acetoacetyl-CoA + CoA in the cytosol. Acetyl-CoA:acetyl-CoA C-acetyltransferase, encoded by (UNPIN0820CG0050) or (UNPIN1207CG0010) or (UNPIN0409CG0130) or (UNPIN0037CG0320) or (UNPIN0992CG0020).
- (2R)-ethylmalonyl-CoA -> (2S)-methylsuccinyl-CoA in the cytosol. (2R)-ethylmalonyl-CoA CoA-carbonylmutase, encoded by UNPIN0008CG0540.

Genes: UNPIN0424CG0020, UNPIN0820CG0050, UNPIN1207CG0010, UNPIN0409CG0130, UNPIN0037CG0320, UNPIN0992CG0020, UNPIN0008CG0540